L-lysine degradation via saccharopine pathway in Anoxybacteroides tepidamans

Class: Amino-acid degradation. Proteins placed by automatic annotation (unreviewed entries).

Sub-pathway: glutaryl-CoA from L-lysine
Step 6 of 6: dihydrolipoyllysine-residue succinyltransferase (EC 2.3.1.61). Genes: HNQ34_000018 (A0A7W8ILR0)
  N(6)-[(R)-dihydrolipoyl]-L-lysyl-[protein] + succinyl-CoA = N(6)-[(R)-S(8)-succinyldihydrolipoyl]-L-lysyl-[protein] + CoA [RHEA:15213]
